# RNA degradation - Streptomyces chengbuensis
KEGG pathway sche03018
Organism: Streptomyces chengbuensis (Prokaryotes > Bacteria > Actinomycetota > Streptomyces)
Projected from a reference pathway through KEGG orthologs, so not all of it need apply to this organism.
Class: Genetic Information Processing > Folding, sorting and degradation

Genes:
  QRN89_11675: Rne/Rng family ribonuclease [K08300; EC 3.1.26.12]
  eno (QRN89_14050): (GenBank) phosphopyruvate hydratase [K01689; EC 4.2.1.11]
  QRN89_25620: polyribonucleotide nucleotidyltransferase [K00962; EC 2.7.7.8]
  QRN89_26000: RecQ family ATP-dependent DNA helicase [K03654; EC 5.6.2.4]
  rho (QRN89_23835): (GenBank) transcription termination factor Rho [K03628]
  QRN89_25660: ribonuclease J [K12574; EC 3.1.-.-]
  dnaK (QRN89_02510): (GenBank) molecular chaperone DnaK [K04043]
  dnaK (QRN89_03630): (GenBank) molecular chaperone DnaK [K04043]
  QRN89_10070: Hsp70 family protein [K04043]
  dnaK (QRN89_18680): (GenBank) molecular chaperone DnaK [K04043]
  QRN89_30020: Hsp70 family protein [K04043]
  groL (QRN89_15865): (GenBank) chaperonin GroEL [K04077; EC 5.6.1.7]
  groL (QRN89_20980): (GenBank) chaperonin GroEL [K04077; EC 5.6.1.7]
  QRN89_16430: RNA degradosome polyphosphate kinase [K00937; EC 2.7.4.1]
  ppk2 (QRN89_29780): (GenBank) polyphosphate kinase 2 [K22468; EC 2.7.4.34]
  ppk2 (QRN89_33330): (GenBank) polyphosphate kinase 2 [K22468; EC 2.7.4.34]
  QRN89_17600: CCA tRNA nucleotidyltransferase [K00974; EC 2.7.7.72, 3.1.3.-, 3.1.4.-]
